Cellular respiration > oxidative phosphorylation > NADH dehydrogenase complex > module N (electron input)
Digitaria exilis, MapMan bin assignment (PLAZA 5.0)

Identifier: 2.4.1.1
Parent bin: Cellular respiration > oxidative phosphorylation > NADH dehydrogenase complex
Child terms with annotated genes: Cellular respiration > oxidative phosphorylation > NADH dehydrogenase complex > module N (electron input) > component NQO1 (2); Cellular respiration > oxidative phosphorylation > NADH dehydrogenase complex > module N (electron input) > component NQO2 (2); Cellular respiration > oxidative phosphorylation > NADH dehydrogenase complex > module N (electron input) > component NQO3 (2)

Cellular respiration > oxidative phosphorylation > NADH dehydrogenase complex > module N (electron input) > component NQO1 (2):
Dexi2A01G0035160 DexiUA01G0026110

Cellular respiration > oxidative phosphorylation > NADH dehydrogenase complex > module N (electron input) > component NQO2 (2):
Dexi3A01G0019430 DexiUA01G0008820

Cellular respiration > oxidative phosphorylation > NADH dehydrogenase complex > module N (electron input) > component NQO3 (2):
- Dexi9A01G0011310
- Dexi9B01G0010850
